Pathway: Arginine and proline metabolism - Archaeoglobus profundus
KEGG pathway apo00330
Organism: Archaeoglobus profundus (Prokaryotes > Archaea > Methanobacteriota > Archaeoglobus)
Genes are placed on KEGG's reference pathway by orthology. The organism may not use every step.
Class: Metabolism > Amino acid metabolism

[Polyamine biosynthesis, arginine => agmatine => putrescine => spermidine (module M00133, complete in this genome)]
1) L-Arginine => Agmatine. L-Arginine <=> Agmatine + CO2 (R00566, EC 4.1.1.19). Catalysed by arginine decarboxylase: Arcpr_0349.
2) Agmatine => Putrescine. Agmatine + H2O <=> Putrescine + Urea (R01157, EC 3.5.3.11). Catalysed by agmatinase: Arcpr_1101.
3) New starting compound: S-Adenosyl-L-methionine => S-Adenosylmethioninamine. S-Adenosyl-L-methionine + H+ <=> S-Adenosylmethioninamine + CO2 (R00178, EC 4.1.1.50). Catalysed by S-adenosylmethionine decarboxylase: Arcpr_1302.
4) S-Adenosylmethioninamine + Putrescine => Spermidine. S-Adenosylmethioninamine + Putrescine <=> 5'-Methylthioadenosine + Spermidine (R01920, EC 2.5.1.16). Catalysed by spermidine synthase: Arcpr_0174.

[Further reactions]
* (S)-1-Pyrroline-5-carboxylate <=> L-Proline. L-Proline + NADP+ <=> (S)-1-Pyrroline-5-carboxylate + NADPH + H+ (R01251, EC 1.5.1.2). Catalysed by pyrroline-5-carboxylate reductase: Arcpr_0322.
* (S)-1-Pyrroline-5-carboxylate <=> L-Proline. L-Proline + NAD+ <=> (S)-1-Pyrroline-5-carboxylate + NADH + H+ (R01248, EC 1.5.1.2). Catalysed by pyrroline-5-carboxylate reductase: Arcpr_0322.
* L-1-Pyrroline-3-hydroxy-5-carboxylate => Hydroxyproline. Hydroxyproline + NAD+ <=> L-1-Pyrroline-3-hydroxy-5-carboxylate + NADH + H+ (R03291, EC 1.5.1.2). Catalysed by pyrroline-5-carboxylate reductase: Arcpr_0322.
* L-1-Pyrroline-3-hydroxy-5-carboxylate => Hydroxyproline. Hydroxyproline + NADP+ <=> L-1-Pyrroline-3-hydroxy-5-carboxylate + NADPH + H+ (R03293, EC 1.5.1.2). Catalysed by pyrroline-5-carboxylate reductase: Arcpr_0322.
* L-erythro-4-Hydroxyglutamate => (4R)-4-Hydroxy-2-oxoglutarate. L-erythro-4-Hydroxyglutamate + 2-Oxoglutarate <=> (4R)-4-Hydroxy-2-oxoglutarate + L-Glutamate (R05052, EC 2.6.1.1). Catalysed by aspartate aminotransferase: Arcpr_1434, Arcpr_0528.

[Modules complete in this genome]
* Polyamine biosynthesis, arginine => agmatine => putrescine => spermidine (M00133)
